MapMan bin: RNA processing > RNA 3'-end processing > snRNA maturation > DSP snRNA processing complex > component DSP1
Species: Musa acuminata
Database: MapMan bin assignment (PLAZA 5.0)
Identifier: 16.3.2.1.1
Parent bin: RNA processing > RNA 3'-end processing > snRNA maturation > DSP snRNA processing complex

Genes assigned to this bin (1):
- Ma03_g02270
